Threonine and Lysine Metabolism in Clostridium uliginosum DSM 12992
Subsystem of EMBL GEMs Clostridium uliginosum DSM 12992, a genome-scale metabolic model of Clostridium uliginosum DSM 12992. It holds 14 reactions and 18 genes.
The model file names no subsystems; reactions are grouped by the subsystem or pathway that their identifiers have in BiGG, VMH, KEGG or MetaCyc, so a group may be only a fragment of its pathway.

1. Aspartate kinase, EC 2.7.2.4
   L-Aspartate + ATP <=> 4-Phospho-L-aspartate + ADP  (cytosol)
   Genes: WP_090090392.1 or WP_090094093.1

2. Aspartate-semialdehyde dehydrogenase, EC 1.2.1.11
   L-Aspartate 4-semialdehyde + Nicotinamide adenine dinucleotide phosphate + Phosphate <=> 4-Phospho-L-aspartate + H+ + Nicotinamide adenine dinucleotide phosphate - reduced  (cytosol)
   Genes: WP_090089376.1

3. L-allo-threonine dehydrogenase, EC 1.1.1.381
   L-Allo-threonine + Nicotinamide adenine dinucleotide phosphate <=> L-2-Amino-3-oxobutanoate + H+ + Nicotinamide adenine dinucleotide phosphate - reduced  (cytosol)
   Genes: WP_090094134.1

4. Homoserine dehydrogenase (NADPH), EC 1.1.1.3
   L-Homoserine + Nicotinamide adenine dinucleotide phosphate <=> L-Aspartate 4-semialdehyde + H+ + Nicotinamide adenine dinucleotide phosphate - reduced  (cytosol)
   Genes: WP_090092456.1

5. Dihydrodipicolinate synthase
   L-Aspartate 4-semialdehyde + Pyruvate => 2,3-Dihydrodipicolinate + H+ + 2 H2O  (cytosol)
   Genes: WP_090089379.1 or WP_090092131.1

6. Dihydrodipicolinate reductase (NADPH), EC 1.3.1.26
   2,3-Dihydrodipicolinate + H+ + Nicotinamide adenine dinucleotide phosphate - reduced => Nicotinamide adenine dinucleotide phosphate + 2,3,4,5-Tetrahydrodipicolinate  (cytosol)
   Genes: WP_090089381.1

7. Tetrahydrodipicolinate succinylase, EC 2.3.1.117
   H2O + Succinyl-CoA + 2,3,4,5-Tetrahydrodipicolinate => Coenzyme A + N-Succinyl-2-L-amino-6-oxoheptanedioate  (cytosol)
   Genes: WP_090089392.1

8. Succinyldiaminopimelate transaminase, EC 2.6.1.17
   2-Oxoglutarate + N-Succinyl-LL-2,6-diaminoheptanedioate <=> L-Glutamate + N-Succinyl-2-L-amino-6-oxoheptanedioate  (cytosol)
   Genes: WP_090092689.1

9. Homoserine kinase, EC 2.7.1.39
   ATP + L-Homoserine => ADP + H+ + O-Phospho-L-homoserine  (cytosol)
   Genes: WP_090090564.1

10. Threonine synthase, EC 4.2.3.1
   H2O + O-Phospho-L-homoserine => Phosphate + L-Threonine  (cytosol)
   Genes: WP_090090562.1

11. Succinyl-diaminopimelate desuccinylase, EC 3.5.1.18
   H2O + N-Succinyl-LL-2,6-diaminoheptanedioate => LL-2,6-Diaminoheptanedioate + Succinate  (cytosol)
   Genes: WP_090091502.1 or WP_090093771.1

12. Diaminopimelate epimerase, EC 5.1.1.7
   LL-2,6-Diaminoheptanedioate <=> Meso-2,6-Diaminoheptanedioate  (cytosol)
   Genes: WP_090091602.1

13. Diaminopimelate decarboxylase, EC 4.1.1.20
   Meso-2,6-Diaminoheptanedioate + H+ => CO2 + L-Lysine  (cytosol)
   Genes: WP_090092209.1

14. Lysine decarboxylase, EC 4.1.1.18
   H+ + L-Lysine => 1,5-Diaminopentane + CO2  (cytosol)
   Genes: WP_090092386.1 or WP_090094175.1

Genes: WP_090089376.1, WP_090090392.1, WP_090094093.1, WP_090094134.1, WP_090092209.1, WP_090091602.1, WP_090089381.1, WP_090089379.1, WP_090092131.1, WP_090092456.1, WP_090090564.1, WP_090092386.1, WP_090094175.1, WP_090091502.1, WP_090093771.1, WP_090092689.1, WP_090089392.1, WP_090090562.1